Pathway: Sulfur metabolism - Ruminiclostridium herbifermentans
KEGG pathway rher00920
Organism: Ruminiclostridium herbifermentans (Prokaryotes > Bacteria > Clostridia > Ruminiclostridium)
Derived from the reference map by orthology, which does not show that the pathway is active here.
Class: Metabolism > Energy metabolism

[Cysteine biosynthesis, serine => cysteine (module M00021, complete in this genome)]
Step 1: L-Serine => O-Acetyl-L-serine. L-Serine + Acetyl-CoA <=> O-Acetyl-L-serine + CoA (R00586, EC 2.3.1.30). Catalysed by serine O-acetyltransferase: cysE (EHE19_001355), EHE19_018525.
Step 2: O-Acetyl-L-serine + Hydrogen sulfide => L-Cysteine. O-Acetyl-L-serine + Hydrogen sulfide <=> L-Cysteine + Acetate (R00897, EC 2.5.1.47). Catalysed by cysteine synthase: cysK (EHE19_002460), cysK (EHE19_009480), cysK (EHE19_009515), EHE19_009530.

[Assimilatory sulfate reduction, sulfate => H2S (module M00176, partly present)]
Step 1: Sulfate <=> Adenylyl sulfate. ATP + Sulfate <=> Diphosphate + Adenylyl sulfate (R00529, EC 2.7.7.4). Catalysed by bifunctional enzyme CysN/CysC: EHE19_009915; sulfate adenylyltransferase subunit 2: EHE19_009920.
Step 2: Adenylyl sulfate => 3'-Phosphoadenylyl sulfate. ATP + Adenylyl sulfate <=> ADP + 3'-Phosphoadenylyl sulfate (R00509, EC 2.7.1.25). Catalysed by bifunctional enzyme CysN/CysC: EHE19_009915.
Step 3: 3'-Phosphoadenylyl sulfate => Sulfite. Thioredoxin + 3'-Phosphoadenylyl sulfate <=> Thioredoxin disulfide + Sulfite + Adenosine 3',5'-bisphosphate (R02021, EC 1.8.4.8). Catalysed by phosphoadenosine phosphosulfate reductase: EHE19_009925.
Step 4: Sulfite <=> Hydrogen sulfide. Reaction R00858 or R00859. No gene is listed for this step.

[Further reactions]
3'-Phosphoadenylyl sulfate => Adenylyl sulfate. 3'-Phosphoadenylyl sulfate + H2O <=> Adenylyl sulfate + Orthophosphate (R00508, EC 3.1.3.7). Catalysed by bifunctional oligoribonuclease and PAP phosphatase NrnA: EHE19_012510.
O-Succinyl-L-homoserine + Hydrogen sulfide => Succinate + L-Homocysteine. O-Succinyl-L-homoserine + Hydrogen sulfide <=> L-Homocysteine + Succinate (R01288, EC 2.5.1.48). Catalysed by cystathionine gamma-synthase: EHE19_009570.
L-Homoserine => O-Succinyl-L-homoserine. Succinyl-CoA + L-Homoserine <=> CoA + O-Succinyl-L-homoserine (R01777, EC 2.3.1.46). Catalysed by homoserine O-succinyltransferase/O-acetyltransferase: metA (EHE19_001330).

[Other genes on the map]
EHE19_009950: sulfate ABC transporter substrate-binding protein [K23163]
cysT (EHE19_009945): sulfate ABC transporter permease subunit CysT [K02046]
cysW (EHE19_009940): sulfate ABC transporter permease subunit CysW [K02047]
EHE19_009935: sulfate/molybdate ABC transporter ATP-binding protein [K02045; EC 7.3.2.3]
EHE19_009450: ABC transporter substrate-binding protein [K15553]
EHE19_009425: ABC transporter permease subunit [K15554]
EHE19_009430: ABC transporter ATP-binding protein [K15555; EC 7.6.2.14]

[Modules complete in this genome]
Cysteine biosynthesis, serine => cysteine (M00021)
